Organism: Enterococcus rivorum. Proteins placed by automatic annotation (unreviewed entries).

Sub-pathway: carbamoyl phosphate from L-arginine
Step 1 of 2: arginine deiminase (EC 3.5.3.6). Genes: arcA (BCR26_09330, A0A1E5L053)
  L-arginine + H2O = L-citrulline + NH4(+) [RHEA:19597]

Pathway: L-arginine degradation via ADI pathway (amino-acid degradation) in Enterococcus rivorum.
